# Carbon fixation pathways in prokaryotes - Clavibacter phaseoli
KEGG pathway cpha00720
Organism: Clavibacter phaseoli (Prokaryotes > Bacteria > Actinomycetota > Clavibacter)
Genes are placed on KEGG's reference pathway by orthology. The organism may not use every step.
Class: Metabolism > Energy metabolism

Phosphate acetyltransferase-acetate kinase pathway, acetyl-CoA => acetate (module M00579, complete in this genome)
1. Acetyl-CoA <=> Acetyl phosphate. Acetyl-CoA + Orthophosphate <=> CoA + Acetyl phosphate (R00230, EC 2.3.1.8). Catalysed by phosphate acetyltransferase: FGI33_08850.
2. Acetyl phosphate <=> Acetate. ATP + Acetate <=> ADP + Acetyl phosphate (R00315, EC 2.7.2.1). Catalysed by acetate kinase: FGI33_08845.

Reductive citrate cycle (Arnon-Buchanan cycle) (module M00173, partly present)
1. Acetyl-CoA => Pyruvate. Reaction R01196 or R10866. No gene is listed for this step.
2. Pyruvate => Phosphoenolpyruvate. Reaction R00199 or R00206. No gene is listed for this step.
3. Phosphoenolpyruvate => Oxaloacetate. Orthophosphate + Oxaloacetate <=> H2O + Phosphoenolpyruvate + CO2 (R00345, EC 4.1.1.31). Catalysed by phosphoenolpyruvate carboxylase: FGI33_11445.
Alternative to steps 2-3: Pyruvate => Oxaloacetate. ATP + Pyruvate + HCO3- <=> ADP + Orthophosphate + Oxaloacetate (R00344, EC 6.4.1.1). Catalysed by pyruvate carboxylase: FGI33_03715.
4. Oxaloacetate => (S)-Malate. Reaction R00342. No gene is listed for this step.
5. (S)-Malate <=> Fumarate. (S)-Malate <=> Fumarate + H2O (R01082, EC 4.2.1.2). Catalysed by fumarate hydratase, class II: FGI33_01980.
6. Fumarate <=> Succinate. Quinone + Succinate <=> Hydroquinone + Fumarate (R02164, EC 1.3.5.1). Catalysed by succinate dehydrogenase flavoprotein subunit: FGI33_08445; succinate dehydrogenase iron-sulfur subunit: FGI33_08450; succinate dehydrogenase cytochrome b subunit: sdhC (FGI33_08435); succinate dehydrogenase membrane anchor subunit: FGI33_08440.
7. Succinate => Succinyl-CoA. ATP + Succinate + CoA <=> ADP + Orthophosphate + Succinyl-CoA (R00405, EC 6.2.1.5). Catalysed by succinyl-CoA synthetase alpha subunit: sucD (FGI33_00545); succinyl-CoA synthetase beta subunit: sucC (FGI33_00540).
8. Succinyl-CoA => 2-Oxoglutarate. Reaction R01197. No gene is listed for this step.
9. 2-Oxoglutarate => Isocitrate. Isocitrate + NADP+ <=> 2-Oxoglutarate + CO2 + NADPH + H+ (R00267, EC 1.1.1.42). Catalysed by isocitrate dehydrogenase: FGI33_00610.
10. Isocitrate => cis-Aconitate. Isocitrate <=> cis-Aconitate + H2O (R01900, EC 4.2.1.3). Catalysed by aconitate hydratase: acnA (FGI33_04855).
11. cis-Aconitate => Citrate. Citrate <=> cis-Aconitate + H2O (R01325, EC 4.2.1.3). Catalysed by aconitate hydratase: acnA.
12. Citrate => (3S)-Citryl-CoA. Reaction R01322. No gene is listed for this step.
13. (3S)-Citryl-CoA => Oxaloacetate + Acetyl-CoA. Reaction R00354. No gene is listed for this step.

Further reactions
10-Formyltetrahydrofolate => 5,10-Methenyltetrahydrofolate. 5,10-Methenyltetrahydrofolate + H2O <=> 10-Formyltetrahydrofolate + H+ (R01655, EC 3.5.4.9). Catalysed by methylenetetrahydrofolate dehydrogenase (NADP+) / methenyltetrahydrofolate cyclohydrolase: FGI33_00690.
5,10-Methenyltetrahydrofolate => 5,10-Methylenetetrahydrofolate. 5,10-Methylenetetrahydrofolate + NADP+ <=> 5,10-Methenyltetrahydrofolate + NADPH (R01220, EC 1.5.1.5). Catalysed by methylenetetrahydrofolate dehydrogenase (NADP+) / methenyltetrahydrofolate cyclohydrolase: FGI33_00690.
Acetate => Acetyl-CoA. ATP + Acetate + CoA <=> AMP + Diphosphate + Acetyl-CoA (R00235, EC 6.2.1.1). Catalysed by acetyl-CoA synthetase: FGI33_03450, acs (FGI33_04200), acs (FGI33_08715).

Modules complete in this genome
Phosphate acetyltransferase-acetate kinase pathway, acetyl-CoA => acetate (M00579)
